# Biosynthesis of various siderophores - Stutzerimonas chloritidismutans
KEGG pathway pchl00975
Organism: Stutzerimonas chloritidismutans (Prokaryotes > Bacteria > other Gammaproteobacteria > Stutzerimonas)
The steps and any description are KEGG's general ones. This genome's genes are matched to them by orthology.
Only part of this genome's gene assignments is listed here.
Class: Metabolism > Biosynthesis of other secondary metabolites

Reactions
  Links L-Aspartate 4-semialdehyde and L-2,4-Diaminobutanoate. L-Glutamate + L-Aspartate 4-semialdehyde <=> 2-Oxoglutarate + L-2,4-Diaminobutanoate (R06977, EC 2.6.1.76). Catalysed by diaminobutyrate-2-oxoglutarate transaminase: ectB (LLJ08_19540).
  Links L-2,4-Diaminobutanoate and 1,3-Diaminopropane. L-2,4-Diaminobutanoate <=> 1,3-Diaminopropane + CO2 (R07650, EC 4.1.1.86). Catalysed by L-2,4-diaminobutyrate decarboxylase: LLJ08_02860.
